One subsystem of EMBL GEMs Asticcacaulis biprosthecum C19, a genome-scale metabolic model of Asticcacaulis biprosthecum C19: 10 reactions and 5 genes.
The model file names no subsystems; reactions are grouped by the subsystem or pathway that their identifiers have in BiGG, VMH, KEGG or MetaCyc, so a group may be only a fragment of its pathway.

1. 4 hydroxybenzoate NADPHoxygen oxidoreductase  3 hydroxylating, EC 1.14.13.33
   4-Hydroxybenzoate + H+ + NADPH + O2 => H2O + NADP+ + 3,4-Dihydroxybenzoate  (cytosol)
   Genes: WP_006273234.1

2. Protocatechuate 3 4 dioxygenase, EC 1.13.11.3
   O2 + 3,4-Dihydroxybenzoate => 2 H+ + Cis,cis-Butadiene-1,2,4-tricarboxylate  (cytosol)

3. MUCCY kt, EC 5.5.1.2
   H+ + Cis,cis-Butadiene-1,2,4-tricarboxylate => 4-Carboxymuconolactone  (cytosol)

4. 4CMLCL kt, EC 4.1.1.44
   H+ + 4-Carboxymuconolactone => CO2 + 5-Oxo-4,5-dihydrofuran-2-acetate  (cytosol)

5. 3-oxoadipate enol-lactone hydrolase, EC 3.1.1.24
   H2O + 5-Oxo-4,5-dihydrofuran-2-acetate => H+ + 3-Oxoadipate  (cytosol)
   Genes: WP_006273162.1

6. 3-oxoadipate CoA-transferase, EC 2.8.3.6
   Succinyl-CoA + 3-Oxoadipate => 3-Oxoadipyl-CoA + Succinate  (cytosol)

7. Feruloyl coenzyme A synthetase  AMP forming, EC 6.2.1.34
   ATP + CoA + Ferulate => AMP + Diphosphate + Feruloyl-CoA  (cytosol)

8. Enoyl coa hydratasealdolase, EC 4.1.2.41
   H2O + Feruloyl-CoA => Acetyl-CoA + Vanillin  (cytosol)
   Genes: WP_040309189.1

9. VanillinNAD oxidoreductase, EC 1.2.1.67
   H2O + NAD+ + Vanillin => 2 H+ + NADH + Vanillate  (cytosol)

10. Vanillateoxygen oxidoreductase  demethylating, EC 1.14.13.82
   H+ + NADH + O2 + Vanillate => Formaldehyde + H2O + NAD+ + 3,4-Dihydroxybenzoate  (cytosol)
   Genes: WP_006275250.1 and WP_006275251.1

Genes: WP_006273234.1, WP_040309189.1, WP_006273162.1, WP_006275250.1, WP_006275251.1

Subsystem: Aromatic Compounds Degradation, B Ketoadipate pathway